One subsystem of EMBL GEMs Geofilum rubicundum JCM 15548, a genome-scale metabolic model of Geofilum rubicundum JCM 15548: 122 reactions and 91 genes.
The model file names no subsystems; reactions are grouped by the subsystem or pathway that their identifiers have in BiGG, VMH, KEGG or MetaCyc, so a group may be only a fragment of its pathway.

- Chorismate + L-Glutamine => 4-amino-4-deoxychorismate + L-Glutamate in the cytosol. 4-amino-4-deoxychorismate synthase (EC 2.6.1.85), encoded by WP_083985255.1 or (WP_062126540.1 and WP_083985255.1).
- 4-amino-4-deoxychorismate => 4-Aminobenzoate + H+ + Pyruvate in the cytosol. 4-aminobenzoate synthase (EC 4.1.3.38), encoded by WP_062126919.1 or WP_062129024.1 or WP_083985165.1 or WP_083985255.1.
- 4-Aminobenzoate + 6-hydroxymethyl-dihydropterin pyrophosphate => Dihydropteroate + Diphosphate in the cytosol. Dihydropteroate synthase (EC 2.5.1.15), encoded by WP_062127521.1.
- ATP + Dihydropteroate + L-Glutamate => ADP + 7,8-Dihydrofolate + H+ + Phosphate in the cytosol. Dihydrofolate synthase (EC 6.3.2.17), encoded by WP_062122108.1.
- 7,8-Dihydrofolate + H+ + NADPH <=> NADP+ + 5,6,7,8-Tetrahydrofolate in the cytosol. Dihydrofolate reductase (EC 1.5.1.3), encoded by WP_062123068.1 or WP_062125084.1.
- Glyceraldehyde 3-phosphate + H+ + Pyruvate => CO2 + 1-deoxy-D-xylulose 5-phosphate in the cytosol. 1-deoxy-D-xylulose 5-phosphate synthase (EC 2.2.1.7), encoded by WP_062123610.1.
- 1-deoxy-D-xylulose 5-phosphate + H+ + NADPH => 2-C-methyl-D-erythritol 4-phosphate + NADP+ in the cytosol. 1-deoxy-D-xylulose reductoisomerase (EC 1.1.1.267), no gene assigned.
- 2-C-methyl-D-erythritol 4-phosphate + CTP + H+ => 4-(cytidine 5'-diphospho)-2-C-methyl-D-erythritol + Diphosphate in the cytosol. 2-C-methyl-D-erythritol 4-phosphate cytidylyltransferase (EC 2.7.7.60), encoded by WP_062123246.1.
- 4-(cytidine 5'-diphospho)-2-C-methyl-D-erythritol + ATP => 2-phospho-4-(cytidine 5'-diphospho)-2-C-methyl-D-erythritol + ADP + H+ in the cytosol. 4-(cytidine 5'-diphospho)-2-C-methyl-D-erythritol kinase (EC 2.7.1.148), encoded by WP_062122083.1.
- 2-phospho-4-(cytidine 5'-diphospho)-2-C-methyl-D-erythritol => 2-C-methyl-D-erythritol 2,4-cyclodiphosphate + CMP in the cytosol. 2-C-methyl-D-erythritol 2,4-cyclodiphosphate synthase (EC 4.6.1.12), encoded by WP_062122051.1.
- 2-C-methyl-D-erythritol 2,4-cyclodiphosphate + 2 Flavodoxin reduced + H+ => 2 Flavodoxin semi oxidized + 1-hydroxy-2-methyl-2-(E)-butenyl 4-diphosphate + H2O in the cytosol. 2C-methyl-D-erythritol 2,4 cyclodiphosphate dehydratase, no gene assigned.
- H+ + 1-hydroxy-2-methyl-2-(E)-butenyl 4-diphosphate + NADH => Dimethylallyl diphosphate + H2O + NAD+ in the cytosol. 1-hydroxy-2-methyl-2-(E)-butenyl 4-diphosphate reductase (dmpp) (EC 1.17.1.2), encoded by WP_062122767.1 or WP_062128499.1.
- Dimethylallyl diphosphate + Isopentenyl diphosphate => Geranyl diphosphate + Diphosphate in the cytosol. Dimethylallyltranstransferase (EC 2.5.1.1), encoded by WP_062127244.1.
- Geranyl diphosphate + Isopentenyl diphosphate => Farnesyl diphosphate + Diphosphate in the cytosol. Geranyltranstransferase (EC 2.5.1.10), encoded by WP_062127244.1.
- Farnesyl diphosphate + H2O + Protoheme => Heme O + Diphosphate in the cytosol. Heme O synthase (EC 2.5.1.-), encoded by WP_062126010.1.
- Farnesyl diphosphate + 5 Isopentenyl diphosphate => All-trans-Octaprenyl diphosphate + 5 Diphosphate in the cytosol. Octaprenyl pyrophosphate synthase (EC 2.5.1.90), encoded by WP_062127244.1.
- 1,4-Dihydroxy-2-naphthoate + H+ + All-trans-Octaprenyl diphosphate => 2-Demethylmenaquinol 8 + CO2 + Diphosphate in the cytosol. 1,4-dihydroxy-2-naphthoate octaprenyltransferase (EC 2.5.1.74), encoded by WP_062126117.1.
- 2-Demethylmenaquinol 8 + S-Adenosyl-L-methionine => S-Adenosyl-L-homocysteine + H+ + Menaquinol 8 in the cytosol. S-adenosylmethione:2-demthylmenaquinole methyltransferase (menaquinone 8) (EC 2.1.1.163), encoded by WP_062123939.1.
- Isopentenyl diphosphate <=> Dimethylallyl diphosphate in the cytosol. Isopentenyl-diphosphate D-isomerase (EC 5.3.3.2), encoded by WP_062122542.1.
- H+ + 1-hydroxy-2-methyl-2-(E)-butenyl 4-diphosphate + NADH => H2O + Isopentenyl diphosphate + NAD+ in the cytosol. 1-hydroxy-2-methyl-2-(E)-butenyl 4-diphosphate reductase (ipdp) (EC 1.17.1.2), encoded by WP_062122767.1 or WP_062128499.1.
- 1-deoxy-D-xylulose 5-phosphate + NAD+ + O-Phospho-4-hydroxy-L-threonine => CO2 + H+ + 2 H2O + NADH + Pyridoxine 5'-phosphate + Phosphate in the cytosol. Pyridoxine 5'-phosphate synthase, encoded by WP_062121916.1 or (WP_062121916.1 and WP_062126472.1).
- O2 + Pyridoxine 5'-phosphate => Hydrogen peroxide + Pyridoxal 5'-phosphate in the cytosol. Pyridoxine 5'-phosphate oxidase (EC 1.4.3.5), encoded by WP_062123204.1.
- D-Alanine + Pyridoxal 5'-phosphate => Pyridoxamine 5'-phosphate + Pyruvate in the cytosol. D-alanine transaminase, encoded by WP_062127748.1.
- H2O + Pyridoxamine 5'-phosphate => Phosphate + Pyridoxamine in the cytosol. Hypothetical enyme (EC 3.1.3.74), no gene assigned.
- H2O + O2 + Pyridoxamine 5'-phosphate => Hydrogen peroxide + Ammonium + Pyridoxal 5'-phosphate in the cytosol. Pyridoxamine 5'-phosphate oxidase (EC 1.4.3.5), encoded by WP_062123204.1.
- L-Alanine + Pyridoxal 5'-phosphate => Pyridoxamine 5'-phosphate + Pyruvate in the cytosol. Alanine transaminase, encoded by WP_062127748.1.
- H2O + Pyridoxine 5'-phosphate => Phosphate + Pyridoxine in the cytosol. Pyridoxine 5-phosphate phosphatase (EC 3.1.3.74), no gene assigned.
- ATP + Dehydroglycine + 1-deoxy-D-xylulose 5-phosphate + H+ + IscS with bound sulfur + NADPH => 4-Methyl-5-(2-phosphoethyl)-thiazole + AMP + CO2 + 2 H2O + IscS sulfur acceptor protein + NADP+ + Diphosphate in the cytosol. Thiazole phosphate synthesis, no gene assigned.
- 2-Methyl-4-amino-5-hydroxymethylpyrimidine diphosphate + 4-Methyl-5-(2-phosphoethyl)-thiazole + H+ => Diphosphate + Thiamin monophosphate in the cytosol. Thiamine-phosphate diphosphorylase (EC 2.5.1.3), encoded by WP_062127597.1.
- ATP + Thiamin monophosphate => ADP + Thiamine diphosphate in the cytosol. Thiamine-phosphate kinase (EC 2.7.4.16), encoded by WP_062122466.1.
- L-Cysteine + IscS sulfur acceptor protein => L-Alanine + IscS with bound sulfur in the cytosol. ISC Cysteine desulfuration, encoded by WP_062124568.1.
- IscS with bound sulfur + MoaD Protein with bound AMP + NADH => AMP + IscS sulfur acceptor protein + MoaD Protein with thiocarboxylate + NAD+ in the cytosol. MoaD sulfuration (nadh, assumed), no gene assigned.
- Cyclic pyranopterin monophosphate + Cu2+ + 2 MoaD Protein with thiocarboxylate => 5 H+ + 2 MoaD Protein with carboxylate + Molybdopterin in the cytosol. Molybdopterin synthase, no gene assigned.
- ATP + H+ + MoaD Protein with carboxylate => MoaD Protein with bound AMP + Diphosphate in the cytosol. Molybdopterin synthase sulfurylase, encoded by WP_062127593.1.
- ATP + H+ + Molybdopterin => Adenylated molybdopterin + Diphosphate in the cytosol. Molybdopterin adenylyltransferase (EC 2.7.7.75), encoded by WP_062125918.1.
- Molybdenum cofactor + Adenylated molybdopterin => AMP + Bis-molybdenum cofactor + Cu2+ in the cytosol. Bis-molybdenum cofactor synthase, encoded by WP_062125941.1.
- Bis-molybdenum cofactor + GTP + H+ => Bis-molybdopterin mono-guanine dinucleotide + Diphosphate in the cytosol. Bis-molybdopterin guanine dinucleotide synthase (single GDP), encoded by WP_083985127.1.
- Bis-molybdopterin mono-guanine dinucleotide + GTP + H+ => Bis-molybdopterin guanine dinucleotide + Diphosphate in the cytosol. Bis-molybdopterin guanine dinucleotide synthase, encoded by WP_083985127.1.
- 2 H+ + Molybdate + Adenylated molybdopterin => AMP + Cu2+ + H2O + Molybdenum cofactor in the cytosol. Molybdenum cofactor synthase, encoded by WP_062125941.1.
- ATP + L-Glutamate + TRNA (Glu) => AMP + L-Glutamyl-tRNA(Glu) + Diphosphate in the cytosol. Glutamyl-tRNA synthetase (EC 6.1.1.24), no gene assigned.
- L-Glutamyl-tRNA(Glu) + H+ + NADPH => L-Glutamate 1-semialdehyde + NADP+ + TRNA (Glu) in the cytosol. Glutamyl-tRNA reductase (EC 1.2.1.70), encoded by WP_062127173.1.
- L-Glutamate 1-semialdehyde <=> 5-Amino-4-oxopentanoate in the cytosol. Glutamate-1-semialdehyde aminotransferase (EC 5.4.3.8), encoded by WP_062127180.1.
- 2 5-Amino-4-oxopentanoate => H+ + 2 H2O + Porphobilinogen in the cytosol. Porphobilinogen synthase (EC 4.2.1.24), encoded by WP_062127178.1.
- H2O + 4 Porphobilinogen => Hydroxymethylbilane + 4 Ammonium in the cytosol. Hydroxymethylbilane synthase (EC 4.3.1.8), no gene assigned.
- Hydroxymethylbilane => H2O + Uroporphyrinogen III in the cytosol. Uroporphyrinogen-III synthase (EC 4.2.1.75), encoded by WP_062124063.1 or WP_083985175.1.
- 2 S-Adenosyl-L-methionine + Uroporphyrinogen III => 2 S-Adenosyl-L-homocysteine + Dihydrosirohydrochlorin + H+ in the cytosol. Uroporphyrinogen methyltransferase (EC 2.1.1.107), encoded by WP_062124063.1.
- Dihydrosirohydrochlorin + NAD+ => H+ + NADH + Sirohydrochlorin in the cytosol. Sirohydrochlorin dehydrogenase (NAD) (EC 1.3.1.76), encoded by WP_062124063.1.
- Fe2+ + Sirohydrochlorin => 3 H+ + Siroheme in the cytosol. Sirohydrochlorin ferrochelatase (EC 4.99.1.4), encoded by WP_062124063.1.
- 4 H+ + Uroporphyrinogen III => 4 CO2 + Coproporphyrinogen III in the cytosol. Uroporphyrinogen decarboxylase (uroporphyrinogen III) (EC 4.1.1.37), encoded by WP_062127183.1.
- Coproporphyrinogen III + 2 H+ + O2 => 2 CO2 + 2 H2O + Protoporphyrinogen IX in the cytosol. Coproporphyrinogen oxidase (O2 required) (EC 1.3.3.3), encoded by WP_083985179.1 or WP_083985183.1.
- 1.5 O2 + Protoporphyrinogen IX => 3 H2O + Protoporphyrin in the cytosol. Protoporphyrinogen oxidase (aerobic) (EC 1.3.3.4), encoded by WP_062125545.1 or WP_062127920.1.
- Fe2+ + Protoporphyrin => 2 H+ + Protoheme in the cytosol. Ferrochelatase (EC 4.99.1.1), encoded by WP_062127153.1.
- L-Glutamate + 2-Oxo-3-hydroxy-4-phosphobutanoate <=> 2-Oxoglutarate + O-Phospho-4-hydroxy-L-threonine in the cytosol. O-Phospho-4-hydroxy-L-threonine:2-oxoglutarate aminotransferase (EC 2.6.1.52), no gene assigned.
- H2O + O-Phospho-4-hydroxy-L-threonine => 4-Hydroxy-L-threonine + Phosphate in the cytosol. 4-Hydroxy-L-threonine synthase (EC 4.2.3.1), encoded by WP_062122510.1.
- 4-Hydroxy-L-threonine + ATP => ADP + H+ + O-Phospho-4-hydroxy-L-threonine in the cytosol. 4-Hydroxy-L-threonine kinase (EC 2.7.1), no gene assigned.
- 5-amino-1-(5-phospho-D-ribosyl)imidazole + H2O => 4-Amino-2-methyl-5-phosphomethylpyrimidine + 2 Formate + 4 H+ in the cytosol. 4-amino-2-methyl-5-phosphomethylpyrimidine synthetase, encoded by WP_062127583.1.
- 4-Amino-2-methyl-5-phosphomethylpyrimidine + ATP => 2-Methyl-4-amino-5-hydroxymethylpyrimidine diphosphate + ADP in the cytosol. Phosphomethylpyrimidine kinase (EC 2.7.4.7), encoded by WP_062127587.1.
- 5-amino-1-(5-phospho-D-ribosyl)imidazole + H2O + NAD+ => 4-Amino-2-methyl-5-phosphomethylpyrimidine + 2 Formate + 3 H+ + NADH in the cytosol. 4-amino-2-methyl-5-phosphomethylpyrimidine synthetase, encoded by WP_062127583.1.
- L-Aspartate + H+ => Beta-Alanine + CO2 in the cytosol. Aspartate 1-decarboxylase (EC 4.1.1.15), encoded by WP_062124462.1.
- L-Aspartate + O2 => H+ + Hydrogen peroxide + Iminoaspartate in the cytosol. L-aspartate oxidase (EC 1.4.3.16), no gene assigned.
- Dihydroxyacetone phosphate + Iminoaspartate => 2 H2O + Phosphate + Quinolinate in the cytosol. Quinolinate synthase (EC 2.5.1.72), encoded by WP_062127287.1.
- 2 H+ + 5-Phospho-alpha-D-ribose 1-diphosphate + Quinolinate => CO2 + Nicotinate D-ribonucleotide + Diphosphate in the cytosol. Nicotinate-nucleotide diphosphorylase (carboxylating) (EC 2.4.2.19), encoded by WP_062126543.1.
- Dethiobiotin + 2 Sulfur <=> Biotin + Hydrogen sulfide in the cytosol. Biotin synthase (EC 2.8.1.6), encoded by WP_083985222.1.
- ATP + Cobinamide + H+ <=> Adenosyl cobinamide + Inorganic triphosphate in the cytosol. Cobinamide adenyltransferase (EC 2.5.1.17), encoded by WP_062126959.1.
- ATP + Cob(I)alamin + H+ <=> Adenosylcobalamin + Inorganic triphosphate in the cytosol. Cob(I)alamin adenosyltransferase (EC 2.5.1.17), encoded by WP_062126959.1.
- ATP + Cobinamide + H2O => Adenosyl cobinamide + Phosphate + Diphosphate in the cytosol. Cobinamide adenyltransferase, no gene assigned.
- ATP + Cob(I)alamin + H2O => Adenosylcobalamin + Phosphate + Diphosphate in the cytosol. Cob(I)alamin adenosyltransferase (EC 2.5.1.17), no gene assigned.
- GTP + H2O => Cyclic pyranopterin monophosphate + Diphosphate in the cytosol. Cyclic pyranopterin monophosphate synthase (EC 4.1.99.18), encoded by WP_062125918.1 and WP_062125944.1.
- D-Ribulose 5-phosphate => 3,4-dihydroxy-2-butanone 4-phosphate + Formate + H+ in the cytosol. 3,4-Dihydroxy-2-butanone-4-phosphate synthase (EC 4.1.99.12), encoded by WP_062125297.1.
- 4-(1-D-Ribitylamino)-5-aminouracil + 3,4-dihydroxy-2-butanone 4-phosphate => 6,7-Dimethyl-8-(1-D-ribityl)lumazine + 2 H2O + Phosphate in the cytosol. Riboflavin synthase (EC 2.5.1.78), encoded by WP_062122534.1 or (WP_062122534.1 and WP_062124456.1).
- 2 6,7-Dimethyl-8-(1-D-ribityl)lumazine => 4-(1-D-Ribitylamino)-5-aminouracil + Riboflavin in the cytosol. Riboflavin synthase (EC 2.5.1.9), encoded by WP_062122534.1 or (WP_062122534.1 and WP_062124456.1).
- H+ + NADPH + Riboflavin => NADP+ + Reduced riboflavin in the cytosol. Flavin reductase (EC 1.5.1.41), encoded by WP_062127514.1.
- ATP + Riboflavin => ADP + FMN + H+ in the cytosol. Riboflavin kinase (EC 2.7.1.26), encoded by WP_083984996.1.
- ATP + FMN + H+ => FAD + Diphosphate in the cytosol. FMN adenylyltransferase (EC 2.7.7.2), encoded by WP_083984996.1.
- D-Erythrose 4-phosphate + H2O + NAD+ <=> 4-Phospho-D-erythronate + 2 H+ + NADH in the cytosol. Erythrose 4-phosphate dehydrogenase (EC 1.2.1.72), encoded by WP_062122360.1.
- 4-Phospho-D-erythronate + NAD+ <=> H+ + NADH + 2-Oxo-3-hydroxy-4-phosphobutanoate in the cytosol. Erythronate 4-phosphate (4per) dehydrogenase (EC 1.1.1.290), encoded by WP_062122198.1 or WP_062125181.1.
- ATP + GDP => AMP + H+ + Guanosine 3',5'-bis(diphosphate) in the cytosol. GDP diphosphokinase (EC 2.7.6.5), encoded by WP_083985218.1.
- H2O + Guanosine 3',5'-bis(diphosphate) => GDP + Diphosphate in the cytosol. Guanosine-3',5'-bis(diphosphate) 3'-diphosphatase (EC 3.1.7.2), encoded by WP_083985218.1.
- Oxidized glutathione + H+ + NADPH <=> 2 Reduced glutathione + NADP+ in the cytosol. Glutathione oxidoreductase (EC 1.8.1.7), no gene assigned.
- GTP + H2O => 2-Amino-4-hydroxy-6-(erythro-1,2,3-trihydroxypropyl)dihydropteridine triphosphate + Formate + H+ in the cytosol. GTP cyclohydrolase I (EC 3.5.4.16), encoded by WP_062122008.1 or WP_062122619.1.
- 2-Amino-4-hydroxy-6-(erythro-1,2,3-trihydroxypropyl)dihydropteridine triphosphate + H2O => Dihydroneopterin monophosphate + H+ + Diphosphate in the cytosol. Dihydroneopterin triphosphate pyrophosphatase (EC 3.6.1.67), encoded by WP_062122802.1 or WP_062126092.1.
- Dihydroneopterin monophosphate + H2O => Dihydroneopterin + Phosphate in the cytosol. Dihydroneopterin monophosphate dephosphorylase (EC 3.6.1.-), encoded by WP_062126092.1.
- Dihydroneopterin <=> 6-hydroxymethyl dihydropterin + Glycolaldehyde in the cytosol. Dihydroneopterin aldolase reversible (EC 4.1.2.25), encoded by WP_062125710.1.
- 6-hydroxymethyl dihydropterin + ATP => 6-hydroxymethyl-dihydropterin pyrophosphate + AMP + H+ in the cytosol. 6-hydroxymethyl-dihydropterin pyrophosphokinase (EC 2.7.6.3), encoded by WP_062124799.1 or WP_062125089.1.
- GTP + 3 H2O => 2,5-Diamino-6-(ribosylamino)-4-(3H)-pyrimidinone 5'-phosphate + Formate + 2 H+ + Diphosphate in the cytosol. GTP cyclohydrolase II (25drapp) (EC 3.5.4.25), encoded by WP_062125297.1.
- 2,5-Diamino-6-(ribosylamino)-4-(3H)-pyrimidinone 5'-phosphate + H+ + H2O => 5-Amino-6-(5'-phosphoribosylamino)uracil + Ammonium in the cytosol. Diaminohydroxyphosphoribosylaminopryrimidine deaminase (25drapp) (EC 3.5.4.26), encoded by WP_062122995.1.
- 5-Amino-6-(5'-phosphoribosylamino)uracil + H+ + NADPH => 5-Amino-6-(5'-phosphoribitylamino)uracil + NADP+ in the cytosol. 5-amino-6-(5-phosphoribosylamino)uracil reductase (EC 1.1.1.193), encoded by WP_062122995.1.
- 5-Amino-6-(5'-phosphoribitylamino)uracil + H2O => 4-(1-D-Ribitylamino)-5-aminouracil + Phosphate in the cytosol. Pyrimidine phosphatase (EC 3.1.3.-), no gene assigned.
- ATP + GTP => AMP + Guanosine 3'-diphosphate 5'-triphosphate + H+ in the cytosol. GTP diphosphokinase (EC 2.7.6.5), encoded by WP_062122478.1 or WP_083985218.1.
- Guanosine 3'-diphosphate 5'-triphosphate + H2O => GTP + Diphosphate in the cytosol. Guanosine 3'-diphosphate 5'-triphosphate 3'-diphosphatase (EC 3.1.7.2), encoded by WP_083985218.1.
- 4-Amino-5-hydroxymethyl-2-methylpyrimidine + ATP => 4-Amino-2-methyl-5-phosphomethylpyrimidine + ADP + H+ in the cytosol. Hydroxymethylpyrimidine kinase (ATP) (EC 2.7.1.49), encoded by WP_062127587.1.
- Chorismate <=> Isochorismate in the cytosol. Isochorismate synthase (EC 5.4.4.2), encoded by WP_083985252.1.
- H+ + Octanoyl-ACP (n-C8:0ACP) => Acyl carrier protein + Octanoate (protein bound) in the cytosol. Lipoyl(octanoyl) transferase, encoded by WP_062123048.1.
- [4Fe-4S] iron-sulfur cluster + 2 S-Adenosyl-L-methionine + H+ + NAD+ + Octanoate (protein bound) => [2Fe-2S] iron-sulfur cluster + 2 5'-Deoxyadenosine + 2 Fe2+ + Lipoate (protein bound) + 2 L-Methionine + NADH in the cytosol. Lipoate synthase, encoded by WP_083984984.1.
- [2Fe-2S] iron-sulfur cluster + S-Adenosyl-L-methionine + Dethiobiotin => [2Fe-1S] desulfurated iron-sulfur cluster + Biotin + 5'-Deoxyadenosine + H+ + L-Methionine in the cytosol. Biotin synthase, no gene assigned.
- [2Fe-1S] desulfurated iron-sulfur cluster + ATP + H2O + SufBCD scaffold complex + SufSE with bound sulfur => ADP + 5 H+ + Phosphate + SufBCD with bound [2Fe-2S] cluster + SufSE sulfur acceptor complex in the cytosol. SUF [2Fe-2S] regeneration, encoded by WP_062121930.1 and WP_062121931.1 and WP_062121932.1 and WP_062121933.1 and WP_062122100.1.
- ATP + FADH2 + 2 Fe2+ + H2O + SufBCD with bound [2Fe-2S] cluster + 2 SufSE with bound sulfur => ADP + FAD + 7 H+ + Phosphate + SufBCD with two bound [2Fe-2S] clusters + 2 SufSE sulfur acceptor complex in the cytosol. SUF [2Fe-2S] Synthesis II, no gene assigned.
- FADH2 + 2 H+ + SufBCD with two bound [2Fe-2S] clusters => FAD + SufBCD with bound [4Fe-4S] cluster in the cytosol. SUF [4Fe-4S] Reduction, encoded by WP_062121930.1 and WP_062121931.1 and WP_062121932.1.
- 4 H+ + SufBCD with bound [4Fe-4S] cluster => [4Fe-4S] iron-sulfur cluster + SufBCD scaffold complex in the cytosol. SUF [4Fe-4S] Transfer, no gene assigned.
- 2 [4Fe-4S] iron-sulfur cluster + 2 H+ + Hydrogen peroxide => 2 [3Fe-4S] damaged iron-sulfur cluster + 2 Fe3+ + 2 H2O in the cytosol. Iron-sulfur cluster damage (peroxide, spontaneous), spontaneous (no gene).
- [3Fe-4S] damaged iron-sulfur cluster + Fe2+ => [4Fe-4S] iron-sulfur cluster in the cytosol. Iron-sulfur cluster repair, encoded by WP_062122939.1.
- L-Cysteine + SufSE sulfur acceptor complex => L-Alanine + SufSE with bound sulfur in the cytosol. SUF Cysteine desulfuration, encoded by WP_062121933.1 and WP_062122100.1.
- 5'-Deoxyadenosine + H2O => 5'-deoxyribose + Adenine in the cytosol. 5'-deoxyadenosine nuclosidase, no gene assigned.
- H2O + NAD+ => AMP + 2 H+ + NMN in the cytosol. NAD diphosphatase (EC 3.6.1.9), encoded by WP_062127778.1.
- ATP + H+ + NMN => NAD+ + Diphosphate in the cytosol. Nicotinamide-nucleotide adenylyltransferase (EC 2.7.7.18), encoded by WP_062126061.1 or WP_062128487.1.
- ATP + NAD+ => ADP + H+ + NADP+ in the cytosol. NAD kinase (EC 2.7.1.23), encoded by WP_062126481.1.
- H2O + NAD+ => ADPribose + H+ + Nicotinamide in the cytosol. NAD nucleosidase (EC 3.5.1.-), no gene assigned.
- ATP + Deamino-NAD+ + Ammonium => AMP + H+ + NAD+ + Diphosphate in the cytosol. NAD synthase (nh3) (EC 6.3.1.5), encoded by WP_062127922.1.
- ATP + H+ + Octanoate (n-C8:0) => AMP + Octanoate (protein bound) + Diphosphate in the cytosol. Octanoate non-lipoylated apo domain ligase, encoded by WP_062127250.1.
- ATP + (R)-Pantothenate => D-4'-Phosphopantothenate + ADP + H+ in the cytosol. Pantothenate kinase (EC 2.7.1.33), encoded by WP_062126576.1 or WP_062126851.1.
- D-4'-Phosphopantothenate + CTP + L-Cysteine => N-((R)-4-Phosphopantothenoyl)-L-cysteine + CMP + H+ + Diphosphate in the cytosol. Phosphopantothenate-cysteine ligase (EC 6.3.2.5), encoded by WP_062126421.1.
- N-((R)-4-Phosphopantothenoyl)-L-cysteine + H+ => CO2 + Pantetheine 4'-phosphate in the cytosol. Phosphopantothenoylcysteine decarboxylase (EC 4.1.1.36), encoded by WP_062126421.1.
- ATP + H+ + Pantetheine 4'-phosphate => Dephospho-CoA + Diphosphate in the cytosol. Pantetheine-phosphate adenylyltransferase (EC 2.7.7.3), no gene assigned.
- ATP + Dephospho-CoA => ADP + CoA + H+ in the cytosol. Dephospho-CoA kinase (EC 2.7.1.24), encoded by WP_062122722.1.
- ATP + Pyridoxal => ADP + H+ + Pyridoxal 5'-phosphate in the cytosol. Pyridoxal kinase (EC 2.7.1.35), no gene assigned.
- ATP + N Ribosylnicotinamide C11H15N2O5 => ADP + H+ + NMN in the cytosol. Ribosylnicotinamide kinase (EC 2.7.1.22), encoded by WP_062128487.1.
- 2-Succinyl-6-hydroxy-2,4-cyclohexadiene-1-carboxylate => H2O + O-Succinylbenzoate in the cytosol. O-succinylbenzoate-CoA synthase (EC 4.2.1.113), no gene assigned.
- ATP + CoA + O-Succinylbenzoate => AMP + Diphosphate + O-Succinylbenzoyl-CoA in the cytosol. O-succinylbenzoate-CoA ligase (EC 6.2.1.26), encoded by WP_062127576.1.
- H+ + O-Succinylbenzoyl-CoA => 1,4-dihydroxy-2-napthoyl-CoA + H2O in the cytosol. 1,4-dihydroxy-2-napthoyl-CoA synthase, encoded by WP_062128465.1.
- 1,4-dihydroxy-2-napthoyl-CoA + H2O => CoA + 1,4-Dihydroxy-2-naphthoate + H+ in the cytosol. 1,4-dihydroxy-2-napthoyl-CoA thioesterase, no gene assigned.
- O-Succinylbenzoyl-CoA => CoA + 1,4-Dihydroxy-2-naphthoate in the cytosol. Naphthoate synthase (EC 4.1.3.36), encoded by WP_062128465.1.
- S-Adenosyl-L-methionine + NADPH + L-Tyrosine => P-Cresol + 5'-Deoxyadenosine + Dehydroglycine + H+ + L-Methionine + NADP+ in the cytosol. Tyrosine lyase (EC 4.1.99.19), encoded by WP_062127589.1.

Genes: WP_062122510.1, WP_062126919.1, WP_062129024.1, WP_083985165.1, WP_083985255.1, WP_062126540.1, WP_062127748.1, WP_062123939.1, WP_062127583.1, WP_062122995.1, WP_062124462.1, WP_062125941.1, WP_083985127.1, WP_083985222.1, WP_062126959.1, WP_062122083.1, WP_062125918.1, WP_062125944.1, WP_083985179.1, WP_083985183.1, WP_062125297.1, WP_062123068.1, WP_062125084.1, WP_062122108.1, WP_062126117.1, WP_062128465.1, WP_062125710.1, WP_062127521.1, WP_062127244.1, WP_062122767.1, WP_062128499.1, WP_062126092.1, WP_062122802.1, WP_062122722.1, WP_062123610.1, WP_062122360.1, WP_062127153.1, WP_062122939.1, WP_062127514.1, WP_083984996.1, WP_062127180.1, WP_083985218.1, WP_062127173.1, WP_062122008.1, WP_062122619.1, WP_062122478.1, WP_062126010.1, WP_062127587.1, WP_062124799.1, WP_062125089.1, WP_083985252.1, WP_062124568.1, WP_062122542.1, WP_062123048.1, WP_083984984.1, WP_062122051.1, WP_062123246.1, WP_062127593.1, WP_062127778.1, WP_062126481.1, WP_062127922.1, WP_062126061.1, WP_062128487.1, WP_062126543.1, WP_062127250.1, WP_062123204.1, WP_062121916.1, WP_062126472.1, WP_062122198.1, WP_062125181.1, WP_062126576.1, WP_062126851.1, WP_062127178.1, WP_062126421.1, WP_062125545.1, WP_062127920.1, WP_062127287.1, WP_062122534.1, WP_062124456.1, WP_062121930.1, WP_062121931.1, WP_062121932.1, WP_062121933.1, WP_062122100.1, WP_062124063.1, WP_062127576.1, WP_062122466.1, WP_062127597.1, WP_062127589.1, WP_083985175.1, WP_062127183.1

Subsystem: Cofactor and Prosthetic Group Biosynthesis